Pathway: Alanine, aspartate and glutamate metabolism - Candidatus Uabimicrobium amorphum
KEGG pathway uam00250
Organism: Candidatus Uabimicrobium amorphum (Prokaryotes > Bacteria > Planctomycetota > Uabimicrobium)
Projected from a reference pathway through KEGG orthologs, so not all of it need apply to this organism.
Class: Metabolism > Amino acid metabolism

Reactions:
  L-Glutamate <=> Ammonia + 2-Oxoglutarate. L-Glutamate + NAD+ + H2O <=> 2-Oxoglutarate + Ammonia + NADH + H+ (R00243, EC 1.4.1.2, 1.4.1.3). Catalysed by glutamate dehydrogenase (NAD(P)+): UABAM_01838; glutamate dehydrogenase: UABAM_00405.
  L-Glutamate <=> Ammonia + 2-Oxoglutarate. L-Glutamate + NADP+ + H2O <=> 2-Oxoglutarate + Ammonia + NADPH + H+ (R00248, EC 1.4.1.13, 1.4.1.3, 1.4.1.4). Catalysed by glutamate dehydrogenase (NAD(P)+): UABAM_01838; glutamate dehydrogenase (NADP+): UABAM_06495; glutamate synthase (NADPH) small chain: UABAM_05203.
  L-Glutamine + 2-Oxoglutarate => L-Glutamate. 2 L-Glutamate + NADP+ <=> L-Glutamine + 2-Oxoglutarate + NADPH + H+ (R00114, EC 1.4.1.13). Catalysed by glutamate synthase (NADPH) small chain: UABAM_05203.
  L-Glutamate => L-Glutamine. ATP + L-Glutamate + Ammonia <=> ADP + Orthophosphate + L-Glutamine (R00253, EC 6.3.1.2). Catalysed by glutamine synthetase: UABAM_00956, UABAM_01333.
  L-Glutamine => Ammonia + L-Glutamate. L-Glutamine + H2O <=> L-Glutamate + Ammonia (R00256, EC 3.5.1.2, 6.3.5.5). Catalysed by glutaminase: UABAM_00193; carbamoyl-phosphate synthase large subunit: UABAM_03563.
  L-Glutamine => Carbamoyl phosphate. 2 ATP + L-Glutamine + HCO3- + H2O <=> 2 ADP + Orthophosphate + L-Glutamate + Carbamoyl phosphate (R00575, EC 6.3.5.5). Catalysed by carbamoyl-phosphate synthase large subunit: UABAM_03563.
  (S)-1-Pyrroline-5-carboxylate <=> L-Glutamate. (S)-1-Pyrroline-5-carboxylate + NAD+ + 2 H2O <=> L-Glutamate + NADH + H+ (R00707, EC 1.2.1.88). Catalysed by 1-pyrroline-5-carboxylate dehydrogenase: UABAM_00807.
  (S)-1-Pyrroline-5-carboxylate <=> L-Glutamate. (S)-1-Pyrroline-5-carboxylate + NADP+ + 2 H2O <=> L-Glutamate + NADPH + H+ (R00708, EC 1.2.1.88). Catalysed by 1-pyrroline-5-carboxylate dehydrogenase: UABAM_00807.
  L-Alanine <=> Pyruvate. L-Alanine + 2-Oxoglutarate <=> Pyruvate + L-Glutamate (R00258, EC 2.6.1.2). Catalysed by alanine-synthesizing transaminase: UABAM_00321.
  L-Aspartate <=> Oxaloacetate. L-Aspartate + 2-Oxoglutarate <=> Oxaloacetate + L-Glutamate (R00355, EC 2.6.1.1). Catalysed by aspartate aminotransferase: UABAM_01055, UABAM_02435.
  L-Asparagine => L-Aspartate. L-Asparagine + H2O <=> L-Aspartate + Ammonia (R00485, EC 3.5.1.1). Catalysed by L-asparaginase: UABAM_02439; L-asparaginase / beta-aspartyl-peptidase: UABAM_03054.
  N-Acetyl-L-aspartate => L-Aspartate. N-Acetyl-L-aspartate + H2O <=> Acetate + L-Aspartate (R00488, EC 3.5.1.15). Catalysed by aspartoacylase: UABAM_01938.
  L-Aspartate <=> L-Asparagine. ATP + L-Aspartate + L-Glutamine + H2O <=> AMP + Diphosphate + L-Asparagine + L-Glutamate (R00578, EC 6.3.5.4). Catalysed by asparagine synthase (glutamine-hydrolysing): UABAM_05514, UABAM_06472, UABAM_00665, UABAM_03445.
  L-Aspartate => N6-(1,2-Dicarboxyethyl)-AMP. GTP + IMP + L-Aspartate <=> GDP + Orthophosphate + N6-(1,2-Dicarboxyethyl)-AMP (R01135, EC 6.3.4.4). Catalysed by adenylosuccinate synthase: UABAM_05692, UABAM_06363.
  N6-(1,2-Dicarboxyethyl)-AMP => Fumarate. N6-(1,2-Dicarboxyethyl)-AMP <=> Fumarate + AMP (R01083, EC 4.3.2.2). Catalysed by adenylosuccinate lyase: UABAM_02332.
